Organism: Brevundimonas bullata. Proteins placed by automatic annotation (unreviewed entries).

Sub-pathway: lipid IV(A) from (3R)-3-hydroxytetradecanoyl-[acyl-carrier-protein] and UDP-N-acetyl-alpha-D-glucosamine
Step 2 of 6: UDP-3-O-acyl-N-acetylglucosamine deacetylase (EC 3.5.1.108). Genes: lpxC (HNP32_002394, A0A7W7N3M0)
  a UDP-3-O-[(3R)-3-hydroxyacyl]-N-acetyl-alpha-D-glucosamine + H2O = a UDP-3-O-[(3R)-3-hydroxyacyl]-alpha-D-glucosamine + acetate [RHEA:67816]
Step 6 of 6: tetraacyldisaccharide 4'-kinase (EC 2.7.1.130). Genes: lpxK (HNP32_002709, A0A7W7IR16)
  a lipid A disaccharide + ATP = a lipid IVA + ADP + H(+) [RHEA:67840]

Pathway: lipid IV(A) biosynthesis (glycolipid biosynthesis) in Brevundimonas bullata.
